Sphingolipid signaling pathway - Talpa occidentalis (Iberian mole)
KEGG pathway tod04071
Organism: Talpa occidentalis (Iberian mole) (Eukaryotes > Animals > Mammals > Eulipotyphla)
Derived from the reference map by orthology, which does not show that the pathway is active here.
Class: Environmental Information Processing > Signal transduction

## Interactions and regulation (reference wiring, genes placed by orthology)
  Key: -> activation, -| inhibition, => induced expression, =| repressed expression, --- binding, -+- dissociation, ..> indirect effect, -/- lost interaction, ... state change.
  TNF -> TNFRSF1A
  TNFRSF1A -> NSMAF; TRADD
  TRADD -> TRAF2
  TRAF2 -> SPHK1/SPHK2 (indirect effect)
  NSMAF -> SMPD2
  Peroxynitrite -> SMPD1 (indirect effect)
  Adenosine -> ADORA1/BDKRB2/OPRD1
  ADORA1/BDKRB2/OPRD1 -> GNAI3/GNAI1/GNAI2
  GNAI3/GNAI1/GNAI2 -> PLCB4 group (PLCB4, PLCB1, PLCB2, PLCB3)
  PLCB4 group -> PRKCE (indirect effect)
  PRKCE -> SPHK1/SPHK2
  FCER1A/MS4A2/FCER1G --- FYN
  FYN -> GAB2
  GAB2 -> PIK3CD group (PIK3CD, PIK3CA, PIK3CB, PIK3R3, PIK3R2, PIK3R1)
  PIK3CD group -> Phosphatidylinositol-3,4,5-trisphosphate
  Phosphatidylinositol-3,4,5-trisphosphate -> PLD2/PLD1
  PLD2/PLD1 -> SPHK1/SPHK2
  N-Acylsphingosine -> CTSD; MAP3K5; PRKCZ; PPP2CA group (PPP2CA, PPP2CB, PPP2R1B, PPP2R1A, PPP2R2A, PPP2R2B, PPP2R2C, PPP2R3C, PPP2R3B, PPP2R3A, PPP2R5A, PPP2R5E, PPP2R5C, PPP2R5B, PPP2R5D)
  MAP3K5 -> MAPK8 group (MAPK8, MAPK9, MAPK10, 119256545 [JNK]); MAPK12 group (MAPK12, MAPK11, MAPK14, MAPK13)
  MAPK12 group -> 119248671 [BAX] group (119248671 [BAX], 119248674 [BAX], 119249544 [BAX], 119249545 [BAX], 119249546 [BAX], 119249548 [BAX], 119249549 [BAX], 119249551 [BAX], 119249552 [BAX], 119249553 [BAX], 119249555 [BAX], 119249569 [BAX]) (indirect effect)
  MAPK12 group -| AKT1/AKT3/AKT2
  AKT1/AKT3/AKT2 -> BCL2
  BCL2 --- TP53
  MAPK8 group -> 119248671 [BAX] group (indirect effect)
  CTSD -> BID (indirect effect)
  BID -> 119248671 [BAX] group
  PRKCZ -| AKT1/AKT3/AKT2
  PPP2CA group -| AKT1/AKT3/AKT2; BCL2 (dephosphorylation)
  MAPK1/MAPK3 -> SPHK1/SPHK2
  Sphingosine 1-phosphate -> S1PR1; S1PR2; S1PR3; S1PR4; S1PR5
  S1PR2 -> GNAI3/GNAI1/GNAI2; 119232758 [GNAQ]; GNA12/GNA13
  GNAI3/GNAI1/GNAI2 -> HRAS/KRAS/NRAS; PIK3CD group
  HRAS/KRAS/NRAS -> RAF1
  RAF1 -> MAP2K1/MAP2K2 (phosphorylation)
  MAP2K1/MAP2K2 -> MAPK1/MAPK3 (phosphorylation)
  PIK3CD group -> RAC1/RAC2/RAC3
  Phosphatidylinositol-3,4,5-trisphosphate -> PDPK1
  PDPK1 -> AKT1/AKT3/AKT2
  AKT1/AKT3/AKT2 -> NOS3 (phosphorylation)
  NOS3 -> Nitric oxide
  PLCB4 group -> D-myo-Inositol 1,4,5-trisphosphate; Diacylglycerol
  Diacylglycerol -> PRKCA/PRKCB/PRKCG
  119232758 [GNAQ] -> PLCB4 group
  GNA12/GNA13 -> RHOA/119242628 [RHOA]
  RHOA/119242628 [RHOA] -> ROCK1/ROCK2
  ROCK1/ROCK2 -> PTEN; NFKB1/RELA
  S1PR1 -> GNAI3/GNAI1/GNAI2
  S1PR5 -> GNAI3/GNAI1/GNAI2; GNA12/GNA13
  S1PR3 -> GNAI3/GNAI1/GNAI2; 119232758 [GNAQ]; GNA12/GNA13
  S1PR4 -> GNAI3/GNAI1/GNAI2; GNA12/GNA13

## Genes
  SPTLC1 (119230975): serine palmitoyltransferase 1 [K00654; EC 2.3.1.50]
  SPTLC3 (119232553): serine palmitoyltransferase 3 [K00654; EC 2.3.1.50]
  SPTLC2 (119239326): serine palmitoyltransferase 2 [K00654; EC 2.3.1.50]
  PIK3CD (119236721): phosphatidylinositol 4,5-bisphosphate 3-kinase catalytic subunit delta isoform [K00922; EC 2.7.1.153]
  PIK3CA (119257304): phosphatidylinositol 4,5-bisphosphate 3-kinase catalytic subunit alpha isoform [K00922; EC 2.7.1.153]
  PIK3CB (119257726): phosphatidylinositol 4,5-bisphosphate 3-kinase catalytic subunit beta isoform isoform X1 [K00922; EC 2.7.1.153]
  PTEN (119234402): phosphatidylinositol 3,4,5-trisphosphate 3-phosphatase and dual-specificity protein phosphatase PTEN [K01110; EC 3.1.3.16, 3.1.3.48, 3.1.3.67]
  PLD2 (119231104): phospholipase D2 isoform X1 [K01115; EC 3.1.4.4]
  PLD1 (119257286): phospholipase D1 isoform X1 [K01115; EC 3.1.4.4]
  CTSD (119249849): cathepsin D [K01379; EC 3.4.23.5]
  ACER2 (119230861): alkaline ceramidase 2 [K01441; EC 3.5.1.23]
  ACER1 (119239851): alkaline ceramidase 1 [K01441; EC 3.5.1.23]
  SGPL1 (119234907): sphingosine-1-phosphate lyase 1 isoform X2 [K01634; EC 4.1.2.27]
  119248671: apoptosis regulator BAX-like [K02159]
  119248674: apoptosis regulator BAX-like [K02159]
  119249544: apoptosis regulator BAX-like isoform X1 [K02159]
  119249545: apoptosis regulator BAX-like [K02159]
  119249546: apoptosis regulator BAX-like [K02159]
  119249548: apoptosis regulator BAX-like [K02159]
  119249549: apoptosis regulator BAX-like [K02159]
  119249551: apoptosis regulator BAX-like isoform X1 [K02159]
  119249552: apoptosis regulator BAX-like [K02159]
  119249553: apoptosis regulator BAX-like isoform X1 [K02159]
  119249555: apoptosis regulator BAX isoform X1 [K02159]
  119249569: apoptosis regulator BAX-like [K02159]
  BCL2 (119243742): apoptosis regulator Bcl-2 [K02161]
  NFKB1 (119243680): nuclear factor NF-kappa-B p105 subunit isoform X1 [K02580]
  PIK3R3 (119237093): phosphatidylinositol 3-kinase regulatory subunit gamma isoform X1 [K02649]
  PIK3R2 (119241117): phosphatidylinositol 3-kinase regulatory subunit beta [K02649]
  PIK3R1 (119260810): phosphatidylinositol 3-kinase regulatory subunit alpha isoform X1 [K02649]
  PRKCA (119231758): protein kinase C alpha type [K02677; EC 2.7.11.13]
  HRAS (119249824): GTPase HRas isoform X1 [K02833]
  TNF (119253235): tumor necrosis factor isoform X1 [K03156]
  TNFRSF1A (119247799): tumor necrosis factor receptor superfamily member 1A [K03158]
  TRADD (119248933): tumor necrosis factor receptor type 1-associated DEATH domain protein isoform X1 [K03171]
  TRAF2 (119230651): TNF receptor-associated factor 2 [K03173; EC 2.3.2.27]
  PPP2R1B (119240660): serine/threonine-protein phosphatase 2A 65 kDa regulatory subunit A beta isoform isoform X1 [K03456]
  PPP2R1A (119249625): serine/threonine-protein phosphatase 2A 65 kDa regulatory subunit A alpha isoform isoform X1 [K03456]
  BDKRB2 (119239415): bradykinin receptor B2 [K03916]
  OPRD1 (119235698): delta-type opioid receptor [K04213]
  ADORA1 (119233997): adenosine receptor A1 [K04265]
  S1PR1 (119236435): sphingosine 1-phosphate receptor 1 [K04288]
  S1PR3 (119231873): sphingosine 1-phosphate receptor 3 [K04290]
  S1PR2 (119240936): sphingosine 1-phosphate receptor 2 [K04292]
  S1PR4 (119239840): sphingosine 1-phosphate receptor 4 [K04293]
  S1PR5 (119239990): sphingosine 1-phosphate receptor 5 [K04295]
  GNA12 (119241629): guanine nucleotide-binding protein subunit alpha-12 [K04346]
  PPP2R2A (119234435): serine/threonine-protein phosphatase 2A 55 kDa regulatory subunit B alpha isoform isoform X1 [K04354]
  PPP2R2B (119242887): serine/threonine-protein phosphatase 2A 55 kDa regulatory subunit B beta isoform isoform X4 [K04354]
  PPP2R2C (119260982): protein phosphatase 2, regulatory subunit B, gamma isoform X1 [K04354]
  RAF1 (119255730): RAF proto-oncogene serine/threonine-protein kinase isoform X1 [K04366; EC 2.7.11.1]
  MAP2K1 (119238768): dual specificity mitogen-activated protein kinase kinase 1 isoform X1 [K04368; EC 2.7.12.2]
  MAP2K2 (119240577): dual specificity mitogen-activated protein kinase kinase 2 [K04369; EC 2.7.12.2]
  MAPK1 (119234388): mitogen-activated protein kinase 1 [K04371; EC 2.7.11.24]
  MAPK3 (119241775): LOW QUALITY PROTEIN: mitogen-activated protein kinase 3 [K04371; EC 2.7.11.24]
  PPP2CA (119243468): serine/threonine-protein phosphatase 2A catalytic subunit alpha isoform [K04382; EC 3.1.3.16]
  PPP2CB (119257786): serine/threonine-protein phosphatase 2A catalytic subunit beta isoform [K04382; EC 3.1.3.16]
  RAC1 (119241672): ras-related C3 botulinum toxin substrate 1 [K04392]
  MAP3K5 (119252904): mitogen-activated protein kinase kinase kinase 5 isoform X1 [K04426; EC 2.7.11.25]
  MAPK8 (119234816): mitogen-activated protein kinase 8 isoform X1 [K04440; EC 2.7.11.24]
  MAPK9 (119236621): mitogen-activated protein kinase 9 isoform X1 [K04440; EC 2.7.11.24]
  119256545: mitogen-activated protein kinase 8 isoform X1 [K04440; EC 2.7.11.24]
  MAPK10 (119261431): mitogen-activated protein kinase 10 isoform X2 [K04440; EC 2.7.11.24]
  MAPK12 (119247132): mitogen-activated protein kinase 12 [K04441; EC 2.7.11.24]
  MAPK11 (119247133): mitogen-activated protein kinase 11 isoform X2 [K04441; EC 2.7.11.24]
  MAPK14 (119252387): mitogen-activated protein kinase 14 isoform X1 [K04441; EC 2.7.11.24]
  MAPK13 (119252388): mitogen-activated protein kinase 13 [K04441; EC 2.7.11.24]
  TP53 (119230677): cellular tumor antigen p53 [K04451]
  AKT1 (119239481): RAC-alpha serine/threonine-protein kinase [K04456; EC 2.7.11.1]
  AKT3 (119244519): RAC-gamma serine/threonine-protein kinase isoform X3 [K04456; EC 2.7.11.1]
  AKT2 (119249321): RAC-beta serine/threonine-protein kinase [K04456; EC 2.7.11.1]
  119242628: transforming protein RhoA-like [K04513]
  RHOA (119260155): transforming protein RhoA [K04513]
  ROCK1 (119243152): rho-associated protein kinase 1 isoform X2 [K04514; EC 2.7.11.39]
  GNAI3 (119235137): guanine nucleotide-binding protein G(i) subunit alpha-3 [K04630]
  GNAI1 (119244853): guanine nucleotide-binding protein G(i) subunit alpha-1 isoform X1 [K04630]
  GNAI2 (119260497): guanine nucleotide-binding protein G(i) subunit alpha-2 [K04630]
  119232758: guanine nucleotide-binding protein G(q) subunit alpha [K04634]
  GNA13 (119233057): guanine nucleotide-binding protein subunit alpha-13 [K04639]
  CERS1 (119241139): ceramide synthase 1 isoform X1 [K04710; EC 2.3.1.299]
  DEGS2 (119239398): sphingolipid delta(4)-desaturase/C4-monooxygenase DES2 [K04712; EC 1.14.19.17, 1.14.18.5]
  DEGS1 (119244393): sphingolipid delta(4)-desaturase DES1 [K04712; EC 1.14.19.17, 1.14.18.5]
  SGMS1 (119234910): phosphatidylcholine:ceramide cholinephosphotransferase 1 [K04714; EC 2.7.8.27, 2.7.8.48, 3.1.4.62]
  SGMS2 (119243647): phosphatidylcholine:ceramide cholinephosphotransferase 2 [K04714; EC 2.7.8.27, 2.7.8.48, 3.1.4.62]
  SGPP1 (119239172): sphingosine-1-phosphate phosphatase 1 [K04716; EC 3.1.3.114]
  SGPP2 (119256253): sphingosine-1-phosphate phosphotase 2 [K04717; EC 3.1.3.114]
  SPHK1 (119232735): sphingosine kinase 1 [K04718; EC 2.7.1.91]
  SPHK2 (119249520): sphingosine kinase 2 isoform X1 [K04718; EC 2.7.1.91]
  BID (119247866): BH3-interacting domain death agonist [K04726]
  RELA (119248814): transcription factor p65 isoform X1 [K04735]
  ABCC1 (119241893): multidrug resistance-associated protein 1 isoform X1 [K05665; EC 7.6.2.3]
  FYN (119252791): tyrosine-protein kinase Fyn isoform X1 [K05703; EC 2.7.10.2]
  PLCB4 (119232648): 1-phosphatidylinositol 4,5-bisphosphate phosphodiesterase beta-4 [K05858; EC 3.1.4.11]
  PLCB1 (119232657): 1-phosphatidylinositol 4,5-bisphosphate phosphodiesterase beta-1 isoform X6 [K05858; EC 3.1.4.11]
  PLCB2 (119238483): 1-phosphatidylinositol 4,5-bisphosphate phosphodiesterase beta-2 [K05858; EC 3.1.4.11]
  PLCB3 (119250024): 1-phosphatidylinositol 4,5-bisphosphate phosphodiesterase beta-3 [K05858; EC 3.1.4.11]
  PDPK1 (119242012): 3-phosphoinositide-dependent protein kinase 1 [K06276; EC 2.7.11.1]
  KRAS (119247626): GTPase KRas isoform X1 [K07827]
  NRAS (119236713): GTPase NRas [K07828]
  RAC2 (119248240): ras-related C3 botulinum toxin substrate 2 [K07860]
  RAC3 (119230847): ras-related C3 botulinum toxin substrate 3 [K07861]
  FCER1G (119241376): high affinity immunoglobulin epsilon receptor subunit gamma [K07983]
  FCER1A (119240115): high affinity immunoglobulin epsilon receptor subunit alpha [K08089]
  MS4A2 (119250542): high affinity immunoglobulin epsilon receptor subunit beta [K08090]
  GAB2 (119255671): GRB2-associated-binding protein 2 [K08091]
  PPP2R3C (119239016): serine/threonine-protein phosphatase 2A regulatory subunit B'' subunit gamma [K11583]
  PPP2R3B (119246800): LOW QUALITY PROTEIN: serine/threonine-protein phosphatase 2A regulatory subunit B'' subunit beta [K11583]
  PPP2R3A (119257744): serine/threonine-protein phosphatase 2A regulatory subunit B'' subunit alpha isoform X1 [K11583]
  PPP2R5A (119234468): serine/threonine-protein phosphatase 2A 56 kDa regulatory subunit alpha isoform isoform X1 [K11584]
  PPP2R5E (119239170): serine/threonine-protein phosphatase 2A 56 kDa regulatory subunit epsilon isoform [K11584]
  PPP2R5C (119239382): serine/threonine-protein phosphatase 2A 56 kDa regulatory subunit gamma isoform isoform X1 [K11584]
  PPP2R5B (119250005): serine/threonine-protein phosphatase 2A 56 kDa regulatory subunit beta isoform [K11584]
  PPP2R5D (119252478): serine/threonine-protein phosphatase 2A 56 kDa regulatory subunit delta isoform [K11584]
  ASAH1 (119257925): acid ceramidase [K12348; EC 3.5.1.23]
  ASAH2 (119233965): neutral ceramidase isoform X1 [K12349; EC 3.5.1.23]
  SMPD1 (119254966): sphingomyelin phosphodiesterase [K12350; EC 3.1.4.12]
  SMPD2 (119252766): sphingomyelin phosphodiesterase 2 [K12351; EC 3.1.4.12]
  NOS3 (119251590): nitric oxide synthase, endothelial isoform X1 [K13242; EC 1.14.13.39]
  ROCK2 (119259551): LOW QUALITY PROTEIN: rho-associated protein kinase 2 [K17388; EC 2.7.11.39]
  PRKCE (119259343): protein kinase C epsilon type isoform X2 [K18050; EC 2.7.11.13]
  PRKCZ (119235999): protein kinase C zeta type isoform X1 [K18952; EC 2.7.11.13]
  NSMAF (119249792): factor associated with neutral sphingomyelinase activation [K18953]
  PRKCB (119241818): protein kinase C beta type isoform X2 [K19662; EC 2.7.11.13]
  PRKCG (119249714): protein kinase C gamma type [K19663; EC 2.7.11.13]
  CERS5 (119247907): ceramide synthase 5 isoform X1 [K23727; EC 2.3.1.291]
  CERS6 (119255898): ceramide synthase 6 isoform X1 [K23727; EC 2.3.1.291]
  CERS2 (119237185): ceramide synthase 2 [K24621; EC 2.3.1.297]
  CERS4 (119240446): ceramide synthase 4 [K24621; EC 2.3.1.297]
  CERS3 (119245188): ceramide synthase 3 [K24622; EC 2.3.1.297, 2.3.1.298]
  SPTSSA (119239003): serine palmitoyltransferase small subunit [K26384]
  SPTSSB (119256894): serine palmitoyltransferase small subunit [K26384]
